Pathway: Vancomycin resistance - Rickettsia felis
KEGG pathway rfe01502
Organism: Rickettsia felis (Prokaryotes > Bacteria > Alphaproteobacteria > Rickettsia)
The steps and any description are KEGG's general ones. This genome's genes are matched to them by orthology.
Class: Human Diseases > Drug resistance: antimicrobial

Genes
* RF_0996: D-alanyl-D-alanine dipeptidase [K08641; EC 3.4.13.22]
* ddlB (RF_1035): D-alanine--D-alanine ligase [K01921; EC 6.3.2.4]
* alr (RF_0079): Alanine racemase [K01775; EC 5.1.1.1]
* murF (RF_0369): UDP-N-acetylmuramoylalanyl-D-glutamyl-2,6-diaminopimelate--D-alanyl-D-alanyl ligase [K01929; EC 6.3.2.10]
* mraY1 (RF_0370): Phospho-N-acetylmuramoyl-pentapeptide-transferase [K01000; EC 2.7.8.13]
* murG (RF_0636): UDP-N-acetylglucosamine--N-acetylmuramyl-(pentapeptide) pyrophosphoryl-undecaprenol N-acetylglucosamine transferase [K02563; EC 2.4.1.227]
